A KEGG organism pathway
Organism: Tachyglossus aculeatus (Australian echidna) (Eukaryotes > Animals > Mammals > Monotremata)
Derived from the reference map by orthology, which does not show that the pathway is active here.
Only part of this genome's gene assignments is listed here.

Interactions and regulation (reference wiring, genes placed by orthology)
  VAMP2/119928919 [VAMP2] binds STX4.
  ADCY6/ADCY3/ADCY9 activates 3',5'-Cyclic AMP.
  3',5'-Cyclic AMP activates PRKACB/PRKACA.
  PRKACB/PRKACA activates ARHGDIA/ARHGDIG/ARHGDIB and CREB1 group (CREB1, CREB3, CREB3L2, CREB3L1, CREB3L4, CREB3L3, CREB5).
  PRKACB/PRKACA activates AQP2 by phosphorylation.
  CREB1 group induces expression of AQP2.
  AVP activates AVPR2.

Genes
  AVPR2 (119929866): arginine vasopressin receptor 2 [K04228]
  PRKACB (119927388): protein kinase A [K04345; EC 2.7.11.11]
  PRKACA (119950232): protein kinase A [K04345; EC 2.7.11.11]
  DCTN1 (119926494): dynactin 1 [K04648]
  AVP (119926940): arginine vasopressin [K05242]
  CREB1 (119945405): cyclic AMP-responsive element-binding protein 1 [K05870]
  NSF (119942622): vesicle-fusing ATPase [K06027; EC 3.6.4.6]
  RAB5A (119944673): Ras-related protein Rab-5A [K07887]
  RAB5B (119933395): Ras-related protein Rab-5B [K07888]
  RAB5C (119934962): Ras-related protein Rab-5C [K07889]
  RAB11A (119946038): Ras-related protein Rab-11A [K07904]
  RAB11B (119950163): Ras-related protein Rab-11B [K07905]
  ADCY3 (119949275): adenylate cyclase 3 [K08043; EC 4.6.1.1]
  ADCY6 (119933229): adenylate cyclase 6 [K08046; EC 4.6.1.1]
  ADCY9 (119942302): adenylate cyclase 9 [K08049; EC 4.6.1.1]
  CREB5 (119944930): cyclic AMP-responsive element-binding protein 5 [K09047]
  CREB3 (119922901): cyclic AMP-responsive element-binding protein 3 [K09048]
  CREB3L2 (119933643): cyclic AMP-responsive element-binding protein 3 [K09048]
  CREB3L1 (119943363): cyclic AMP-responsive element-binding protein 3 [K09048]
  CREB3L4 (119947006): cyclic AMP-responsive element-binding protein 3 [K09048]
  CREB3L3 (119949635): cyclic AMP-responsive element-binding protein 3 [K09048]
  AQP2 (119933139): aquaporin-2 [K09865]
  119932945: aquaporin-4 [K09866]
  AQP4 (119945453): aquaporin-4 [K09866]
  AQP3 (119925566): aquaporin-3 [K09876]
  119938770: aquaporin-3 [K09876]
  DYNC1H1 (119933220): dynein cytoplasmic 1 heavy chain [K10413]
  DYNC2H1 (119941299): dynein cytoplasmic 2 heavy chain [K10414]
  DYNC1I2 (119932258): dynein cytoplasmic 1 intermediate chain [K10415]
  DYNC1I1 (119945531): dynein cytoplasmic 1 intermediate chain [K10415]
  DYNC2LI1 (119932530): dynein cytoplasmic 2 light intermediate chain [K10417]
  DYNLL2 (119939677): dynein light chain LC8-type [K10418]
  DYNLL1 (119942910): dynein light chain LC8-type [K10418]
  DCTN2 (119933583): dynactin 2 [K10424]
  DCTN4 (119950196): dynactin 4 [K10426]
  DCTN5 (119942532): dynactin 5 [K10427]
  DCTN6 (119939254): dynactin 6 [K10428]
  ARHGDIA (119923478): Rho GDP-dissociation inhibitor [K12462]
  ARHGDIG (119942246): Rho GDP-dissociation inhibitor [K12462]
  ARHGDIB (119946921): Rho GDP-dissociation inhibitor [K12462]
  STX4 (119942564): syntaxin 4 [K13502]
  119928919: vesicle-associated membrane protein 2 [K13504]
  VAMP2 (119947312): vesicle-associated membrane protein 2 [K13504]

This pathway is Vasopressin-regulated water reabsorption - Tachyglossus aculeatus (Australian echidna).
KEGG pathway tacu04962
Class: Organismal Systems > Excretory system
